Organism: Gordonia effusa NBRC 100432. Proteins placed by automatic annotation (unreviewed entries).

Member: molybdopterin molybdotransferase (EC 2.10.1.1). Genes: GOEFS_019_00330 (H0QWB9), moeA (GOEFS_045_00100, H0QYW9), GOEFS_045_00180 (H0QYX7)
  adenylyl-molybdopterin + molybdate = Mo-molybdopterin + AMP + H(+) [RHEA:35047]
Member: cyclic pyranopterin monophosphate synthase (EC 4.6.1.17). Genes: moaC (GOEFS_045_00090, H0QYW8)
  (8S)-3',8-cyclo-7,8-dihydroguanosine 5'-triphosphate = cyclic pyranopterin phosphate + diphosphate [RHEA:49580]

Pathway: molybdopterin biosynthesis (cofactor biosynthesis) in Gordonia effusa NBRC 100432.
